Glycerolipid metabolism in Lodderomyces elongisporus (strain ATCC 11503 / CBS 2605 / JCM 1781 / NBRC 1676 / NRRL YB-4239)
Subsystem of Path2Models BMID000000140951, a genome-scale metabolic model of Lodderomyces elongisporus (strain ATCC 11503 / CBS 2605 / JCM 1781 / NBRC 1676 / NRRL YB-4239). It holds 14 reactions and 19 genes.
The model assigns no subsystems; reactions are grouped by the KEGG pathway of their KEGG reaction, so a group may be only a fragment of its pathway. Arrows are two-way because the pipeline did not curate directions.

1. ATP:(R)-glycerate 3-phosphotransferase, EC 2.7.1.31
   H(+) + 3-phospho-D-glycerate + ADP <-> D-glycerate + ATP  (intracellular)
   Genes: LELG_05309

2. D-Glyceraldehyde:NAD+ oxidoreductase, EC 1.2.1.3
   H2O + D-glyceraldehyde + NAD(+) <-> 2 H(+) + NADH(2-) + D-glycerate  (intracellular)
   Genes: LELG_01092 or LELG_01093 or LELG_01444 or LELG_05045

3. ATP:glycerone phosphotransferase, EC 2.7.1.29
   H(+) + ADP + glycerone phosphate <-> ATP + glycerone  (intracellular)
   Genes: LELG_03591

4. Glycerol:NADP+ oxidoreductase, EC 1.1.1.1, 1.1.1.2, 1.1.1.21, 1.1.1.72
   H(+) + D-glyceraldehyde + NADPH <-> NADP(+) + alditol  (intracellular)
   Genes: LELG_04799

5. sn-glycerol-3-phosphate phosphohydrolase, EC 3.1.3.21
   H2O + sn-glycerol 3-phosphate(2-) <-> alditol + phosphate  (intracellular)
   Genes: LELG_02296 or LELG_03461

6. ATP:glycerol 3-phosphotransferase, EC 2.7.1.30
   H(+) + sn-glycerol 3-phosphate(2-) + ADP <-> ATP + alditol  (intracellular)
   Genes: LELG_03461 or LELG_02296

7. Phospholipid:1,2-diacyl-sn-glycerol O-acyltransferase, EC 2.3.1.158
   H(+) + phospholipid derivative + 1,2-diacyl-sn-glycerol <-> a triacylglycerol + monoacylglycerol phosphate  (intracellular)
   Genes: LELG_01378

8. triacylglycerol acylhydrolase, EC 3.1.1.3, 3.1.1.34, 3.1.1.79
   H2O + a triacylglycerol <-> H(+) + 1,2-diacyl-sn-glycerol + fatty acid anion  (intracellular)
   Genes: LELG_01558 or LELG_02304 or LELG_04245

9. 1,2-diacyl-sn-glycerol 3-phosphate phosphohydrolase, EC 3.1.3.4, 3.1.3.81
   1,2-diacyl-sn-glycerol + phosphate <-> a 1,2-diacylglycerol-3-phosphate + H2O  (intracellular)
   Genes: LELG_01127 or LELG_01240

10. acyl-CoA:1-acyl-sn-glycerol-3-phosphate 2-O-acyltransferase, EC 2.3.1.51
   a 1,2-diacylglycerol-3-phosphate + CoA <-> 1-acyl-sn-glycerol 3-phosphate + acyl-CoA  (intracellular)
   Genes: LELG_02045 or LELG_02304 or LELG_02472

11. acyl-CoA:sn-glycerol-3-phosphate 1-O-acyltransferase, EC 2.3.1.15
   CoA + 1-acyl-sn-glycerol 3-phosphate <-> acyl-CoA + sn-glycerol 3-phosphate(2-)  (intracellular)
   Genes: LELG_00726 or LELG_02141

12. acyl-CoA:1,2-diacyl-sn-glycerol O-acyltransferase, EC 2.3.1.20
   CoA + a triacylglycerol <-> acyl-CoA + 1,2-diacyl-sn-glycerol  (intracellular)
   Genes: LELG_01558 or LELG_02304 or LELG_04245

13. 1,2-diacyl-sn-glycerol acylhydrolase, EC 3.1.1.-, 3.1.1.3, 3.1.1.79
   H2O + 1,2-diacyl-sn-glycerol <-> H(+) + a monoacylglycerol + fatty acid anion  (intracellular)
   Genes: LELG_01558 or LELG_02304 or LELG_04245

14. ATP:1,2-diacylglycerol 3-phosphotransferase, EC 2.7.1.107
   H(+) + a 1,2-diacylglycerol-3-phosphate + ADP <-> ATP + 1,2-diacyl-sn-glycerol  (intracellular)
   Genes: LELG_01127 or LELG_01240